Urea degradation in Photobacterium gaetbulicola Gung47

Class: Nitrogen metabolism. Proteins placed by automatic annotation (unreviewed entries).

Sub-pathway: CO(2) and NH(3) from urea (urease route)
Step 1 of 1: urease (EC 3.5.1.5). Genes: ureB (H744_1c1421, A0A0C5WH37), ureC (H744_1c1420, A0A0C5WJP8), ureA (H744_1c1422, A0A0C5WMY8)
  urea + 2 H2O + H(+) = hydrogencarbonate + 2 NH4(+) [RHEA:20557]
